Ribosome biogenesis in eukaryotes - Thiocapsa bogorovii
KEGG pathway tbog03008
Organism: Thiocapsa bogorovii (Prokaryotes > Bacteria > other Gammaproteobacteria > Thiocapsa)
The steps and any description are KEGG's general ones. This genome's genes are matched to them by orthology.
Class: Genetic Information Processing > Translation

Ribosomes are the cellular factories responsible for making proteins. In eukaryotes, ribosome biogenesis involves the production and correct assembly of four rRNAs and about 80 ribosomal proteins. It requires hundreds of factors not present in the mature particle. In the absence of these proteins, ribosome biogenesis is stalled and cell growth is terminated even under optimal growth conditions. The primary pre-rRNA transcript is assembled into the 90S pre-ribosome, which contains both 40S and 60S assembly factors. Within this complex, the pre-rRNA is cleaved. pre-60S ribosomes are subjected to several sequential processing steps in the nucleoplasm involving numerous assembly intermediates before it is exported to the cytoplasm and matured into the 60S ribosomal subunit. The pre-40S ribosome is matured to the small ribosomal subunit in the cytoplasm by cleavage.

Genes:
rnc (LT988_21595): ribonuclease III [K03685; EC 3.1.26.3]
orn (LT988_23555): oligoribonuclease [K13288; EC 3.1.-.-]
LT988_22200: serine protein kinase RIO [K07178; EC 2.7.11.1]
